AMP biosynthesis via salvage pathway in Paenirhizobium selenitireducens ATCC BAA-1503

Class: Purine metabolism. Proteins placed by automatic annotation (unreviewed entries).

Sub-pathway: AMP from ADP
Step 1 of 1: adenylate kinase (EC 2.7.4.3). Genes: adk (RHIZ70_636, A0A376AB07)
  AMP + ATP = 2 ADP [RHEA:12973]

Sub-pathway: AMP from adenine
Step 1 of 1: adenine phosphoribosyltransferase (EC 2.4.2.7). Genes: apt (RHIZ70_151, A0A376AAE8)
  AMP + diphosphate = 5-phospho-alpha-D-ribose 1-diphosphate + adenine [RHEA:16609]
